A KEGG organism pathway
Organism: Actinidia eriantha (wild kiwifruit) (Eukaryotes > Plants > Eudicots > Actinidiaceae)
The steps and any description are KEGG's general ones. This genome's genes are matched to them by orthology.

Reactions
1-Phosphatidyl-D-myo-inositol => (GlcNAc)1 (Ino-P)1. UDP-N-acetyl-D-glucosamine + 1-Phosphatidyl-D-myo-inositol <=> UDP + G00143 (R05916, EC 2.4.1.198). Catalysed by phosphatidylinositol N-acetylglucosaminyltransferase subunit A: 130772281, 130788811; phosphatidylinositol N-acetylglucosaminyltransferase subunit H: 130777928; phosphatidylinositol N-acetylglucosaminyltransferase subunit C: SETH1 (130792952); phosphatidylinositol N-acetylglucosaminyltransferase subunit Q: 130790247; phosphatidylinositol N-acetylglucosaminyltransferase subunit P: 130755470; dolichol phosphate-mannose biosynthesis regulatory protein: 130765527.
(GlcNAc)1 (Ino-P)1 => (GlcN)1 (Ino-P)1. G00143 + H2O <=> G00144 + Acetate (R05917, EC 3.5.1.89). Catalysed by N-acetylglucosaminylphosphatidylinositol deacetylase: 130750361, 130760680.
(GlcN)1 (Ino(acyl)-P)1 => (GlcN)1 (Ino(acyl)-P)1 (Man)1. Dolichyl phosphate D-mannose + G00145 <=> Dolichyl phosphate + G00146 (R05919, EC 2.4.1.-). Catalysed by GPI mannosyltransferase 1 subunit X: 130764291.
(GlcN)1 (Ino(acyl)-P)1 (Man)2 <=> (GlcN)1 (Ino(acyl)-P)1 (Man)2 (EtN)1 (P)1. G13128 + Phosphatidylethanolamine <=> G00148 + 1,2-Diacyl-sn-glycerol (R12351, EC 2.7.-.-). Catalysed by GPI ethanolamine phosphate transferase 1: 130768684.
(GlcN)1 (Ino(acyl)-P)1 (Man)2 (EtN)1 (P)1 => (GlcN)1 (Ino(acyl)-P)1 (Man)3 (EtN)1 (P)1. Dolichyl phosphate D-mannose + G00148 <=> Dolichyl phosphate + G00149 (R05922, EC 2.4.1.-). Catalysed by GPI mannosyltransferase 3: 130774493, 130793768.
(GlcN)1 (Ino(acyl)-P)1 (Man)3 (EtN)1 (P)1 => (GlcN)1 (Ino(acyl)-P)1 (Man)3 (EtN)2 (P)2. Phosphatidylethanolamine + G00149 <=> 1,2-Diacyl-sn-glycerol + G13044 (R08107, EC 2.7.-.-). Catalysed by GPI ethanolamine phosphate transferase 3 subunit O: 130764540.
(GlcN)1 (Ino(acyl)-P)1 (Man)3 (EtN)2 (P)2 => (GlcN)1 (Ino(acyl)-P)1 (Man)3 (EtN)3 (P)3. Phosphatidylethanolamine + G13044 <=> 1,2-Diacyl-sn-glycerol + G13152 (R12702, EC 2.7.-.-). Catalysed by ethanolamine phosphate transferase 2 subunit G: 130781778.
(GlcN)1 (Ino(acyl)-P)1 (Man)4 (EtN)1 (P)1 + Phosphatidylethanolamine => (GlcN)1 (Ino(acyl)-P)1 (Man)4 (EtN)2 (P)2. Phosphatidylethanolamine + G00140 <=> 1,2-Diacyl-sn-glycerol + G00141 (R05923, EC 2.7.-.-). Catalysed by GPI ethanolamine phosphate transferase 3 subunit O: 130764540.
(GlcN)1 (Ino(acyl)-P)1 (Man)4 (EtN)2 (P)2 + Phosphatidylethanolamine => (GlcN)1 (Ino(acyl)-P)1 (Man)4 (EtN)3 (P)3. Phosphatidylethanolamine + G00141 <=> 1,2-Diacyl-sn-glycerol + G00151 (R05924, EC 2.7.-.-). Catalysed by ethanolamine phosphate transferase 2 subunit G: 130781778.
Cerotoyl-CoA + C22967 => C22968. C22967 + Cerotoyl-CoA <=> C22968 + CoA (R13397). Catalysed by membrane-bound O-acyltransferase GUP1_2: 130758575.

Other genes on the map
130754302: GPI-anchor transamidase subunit GAA1 [K05289]
130752212: uncharacterized protein LOC130752212 [K05290]

This pathway is Glycosylphosphatidylinositol (GPI)-anchor biosynthesis - Actinidia eriantha (wild kiwifruit).
KEGG pathway aew00563
Class: Metabolism > Glycan biosynthesis and metabolism
